EMBL GEMs Pontibacter chinhatensis LP51: Citric Acid Cycle
Organism: Pontibacter chinhatensis LP51
11 reactions and 14 genes.
The model file names no subsystems; reactions are grouped by the subsystem or pathway that their identifiers have in BiGG, VMH, KEGG or MetaCyc, so a group may be only a fragment of its pathway.

1. Oxoglutarate dehydrogenase (dihydrolipoamide S-succinyltransferase) (AKGDb), EC 2.3.1.61
   Coenzyme A + S Succinyldihydrolipoamide -> Succinyl-CoA + Dihydrolipoamide  (cytosol)
   Genes: WP_092099687.1 or WP_092102819.1

2. Succinyl-CoA synthetase (ADP-forming) (SUCOAS), EC 6.2.1.5
   ATP + Coenzyme A + Succinate <-> ADP + Phosphate + Succinyl-CoA  (cytosol)
   Genes: WP_092099470.1 and WP_092100011.1

3. Fumarase (FUM), EC 4.2.1.2
   Fumarate + H2O <-> L-Malate  (cytosol)
   Genes: WP_092100910.1

4. Malate dehydrogenase (MDH), EC 1.1.1.37
   L-Malate + Nicotinamide adenine dinucleotide <-> H+ + Nicotinamide adenine dinucleotide - reduced + Oxaloacetate  (cytosol)
   Genes: WP_092099919.1 or WP_092102252.1

5. Citrate synthase (CS), EC 2.3.3.3
   Acetyl-CoA + H2O + Oxaloacetate -> Citrate + Coenzyme A + H+  (cytosol)
   Genes: WP_092098982.1

6. Aconitase (ACONT), EC 4.2.1.3
   Citrate <-> Isocitrate  (cytosol)
   Genes: WP_092099268.1

7. Isocitrate dehydrogenase (NADP) (ICDHyr), EC 1.1.1.42
   Isocitrate + Nicotinamide adenine dinucleotide phosphate <-> 2-Oxoglutarate + CO2 + Nicotinamide adenine dinucleotide phosphate - reduced  (cytosol)
   Genes: WP_092100097.1

8. 2-Oxogluterate dehydrogenase (AKGDH), EC 2.3.1.61
   2-Oxoglutarate + Coenzyme A + Nicotinamide adenine dinucleotide -> CO2 + Nicotinamide adenine dinucleotide - reduced + Succinyl-CoA  (cytosol)
   Genes: WP_092102813.1 and WP_092102819.1 and WP_092102822.1

9. 2 oxoglutarate decarboxylase (OXGDC), EC 4.1.1.71
   2-Oxoglutarate + H+ -> CO2 + Succinic semialdehyde  (cytosol)
   Genes: WP_092099101.1 or WP_092102822.1

10. Malate dehydrogenase (ubiquinone 8 as acceptor) (MDH2)
   L-Malate + Ubiquinone-8 -> Oxaloacetate + Ubiquinol-8  (cytosol)
   Genes: WP_092100876.1

11. Malate dehydrogenase (menaquinone 8 as acceptor) (MDH3)
   L-Malate + Menaquinone 8 -> Menaquinol 8 + Oxaloacetate  (cytosol)
   Genes: WP_092100876.1